AMP biosynthesis via de novo pathway in Devosia enhydra

Class: Purine metabolism. Proteins placed by automatic annotation (unreviewed entries).

Sub-pathway: AMP from IMP
Step 1 of 2: adenylosuccinate synthase (EC 6.3.4.4). Genes: purA (SAMN02983003_1707, A0A1K2HYD5)
  IMP + L-aspartate + GTP = N(6)-(1,2-dicarboxyethyl)-AMP + GDP + phosphate + 2 H(+) [RHEA:15753]
Step 2 of 2: adenylosuccinate lyase (EC 4.3.2.2). Genes: SAMN02983003_0242 (A0A1K2HSV1)
  N(6)-(1,2-dicarboxyethyl)-AMP = fumarate + AMP [RHEA:16853]
  (2S)-2-[5-amino-1-(5-phospho-beta-D-ribosyl)imidazole-4-carboxamido]succinate = 5-amino-1-(5-phospho-beta-D-ribosyl)imidazole-4-carboxamide + fumarate [RHEA:23920]
